Organism: Arabidopsis thaliana
Source: MapMan bin assignment (Mercator4 X4, Ensembl Plants 39)

Genes assigned to this bin (9):
- AT1G74360 (Leucine-rich repeat protein kinase family protein)
- AT5G42440 (Protein kinase superfamily protein)
- BRL1 (BRI1 like)
- BRL2 (BRI1-like 2)
- BRL3 (BRI1-like 3)
- EMS1 (Leucine-rich repeat transmembrane protein kinase)
- PSKR1 (phytosulfokin receptor 1)
- PSKR2 (phytosylfokine-alpha receptor 2)
- PSY1R (Leucine-rich receptor-like protein kinase family protein)

MapMan bin: Protein modification > phosphorylation > TKL kinase superfamily > LRR-X kinase families > LRR-Xb kinase
Identifier: 18.8.1.10.2
Parent bin: Protein modification > phosphorylation > TKL kinase superfamily > LRR-X kinase families
